Tricarboxylic acid cycle in Lactobacillus rodentium

Class: Carbohydrate metabolism. Proteins placed by automatic annotation (unreviewed entries).

Sub-pathway: (S)-malate from fumarate
Step 1 of 1: fumarate hydratase (EC 4.2.1.2). Genes: fumC (LrDSM24759_10240, A0A2Z6TFQ1)
  (S)-malate = fumarate + H2O [RHEA:12460]
